Organism: Rattus norvegicus (translated from human by orthology)

Regulation collected from pathway and interaction resources:
- A0A0G2JSI8 regulates transcription of [this gene product] [HTRIdb; PMID 20610535]

Target: Tlcd1
Identifier: Q5U2T1
Protein name: TLC domain-containing protein 1